Organism: Celeribacter ethanolicus. Proteins placed by automatic annotation (unreviewed entries).

Sub-pathway: L-glutamate 5-semialdehyde from L-glutamate
Step 1 of 2: glutamate 5-kinase (EC 2.7.2.11). Genes: proB (CEW89_01675, A0A291G895)
  L-glutamate + ATP = L-glutamyl 5-phosphate + ADP [RHEA:14877]
Step 2 of 2: glutamate-5-semialdehyde dehydrogenase (EC 1.2.1.41). Genes: proA (CEW89_01680, A0A291G8B5)
  L-glutamate 5-semialdehyde + phosphate + NADP(+) = L-glutamyl 5-phosphate + NADPH + H(+) [RHEA:19541]

Sub-pathway: L-proline from L-glutamate 5-semialdehyde
Step 1 of 1: pyrroline-5-carboxylate reductase (EC 1.5.1.2). Genes: proC (CEW89_18120, A0A291GFK5)
  L-proline + NADP(+) = (S)-1-pyrroline-5-carboxylate + NADPH + 2 H(+) [RHEA:14109]
  L-proline + NAD(+) = (S)-1-pyrroline-5-carboxylate + NADH + 2 H(+) [RHEA:14105]

Pathway: L-proline biosynthesis (amino-acid biosynthesis) in Celeribacter ethanolicus.
